DNA damage response > nonhomologous end-joining (NHEJ) repair > LIG4-XRCC4 ligase complex
Trifolium pratense, MapMan bin assignment (PLAZA 5.0)

Identifier: 14.4.3
Parent bin: DNA damage response > nonhomologous end-joining (NHEJ) repair
Child terms with annotated genes: DNA damage response > nonhomologous end-joining (NHEJ) repair > LIG4-XRCC4 ligase complex > DNA ligase component LIG4 (1); DNA damage response > nonhomologous end-joining (NHEJ) repair > LIG4-XRCC4 ligase complex > component XRCC4 (1)

DNA damage response > nonhomologous end-joining (NHEJ) repair > LIG4-XRCC4 ligase complex > DNA ligase component LIG4 (1):
- TPR.G7576

DNA damage response > nonhomologous end-joining (NHEJ) repair > LIG4-XRCC4 ligase complex > component XRCC4 (1):
TPR.G27195
